Pathway: Nicotinate and nicotinamide metabolism - Sinomonas cyclohexanicum
KEGG pathway ccyc00760
Organism: Sinomonas cyclohexanicum (Prokaryotes > Bacteria > Actinomycetota > Sinomonas)
Projected from a reference pathway through KEGG orthologs, so not all of it need apply to this organism.
Class: Metabolism > Metabolism of cofactors and vitamins

## NAD biosynthesis, aspartate => quinolinate => NAD (module M00115, complete in this genome)
(1) L-Aspartate => Iminoaspartate. L-Aspartate + Oxygen <=> Iminoaspartate + Hydrogen peroxide (R00481, EC 1.4.3.16). Catalysed by L-aspartate oxidase: SCMU_24480.
(2) Iminoaspartate => Quinolinate. Quinolinate + 2 H2O + Orthophosphate <=> Iminoaspartate + Glycerone phosphate (R04292, EC 2.5.1.72). Catalysed by quinolinate synthase: nadA (SCMU_24490).
(3) Quinolinate => Nicotinate D-ribonucleotide. Nicotinate D-ribonucleotide + Diphosphate + CO2 <=> Quinolinate + 5-Phospho-alpha-D-ribose 1-diphosphate (R03348, EC 2.4.2.19). Catalysed by nicotinate-nucleotide pyrophosphorylase (carboxylating): SCMU_24470.
(4) Nicotinate D-ribonucleotide <=> Deamino-NAD+. ATP + Nicotinate D-ribonucleotide <=> Diphosphate + Deamino-NAD+ (R03005, EC 2.7.7.18). Catalysed by nicotinate-nucleotide adenylyltransferase: nadD (SCMU_22980).
(5) Deamino-NAD+ => NAD+. ATP + Deamino-NAD+ + Ammonia <=> AMP + Diphosphate + NAD+ (R00189, EC 6.3.1.5). Catalysed by NAD+ synthase: nadE (SCMU_04260).

## Further reactions
- Maleic acid <=> Fumarate (R01087, EC 5.2.1.1). Catalysed by maleate isomerase: SCMU_17110, SCMU_37670.
- Succinate semialdehyde => Succinate. Succinate semialdehyde + NAD+ + H2O <=> Succinate + NADH + H+ (R00713, EC 1.2.1.16). Catalysed by succinate-semialdehyde dehydrogenase / glutarate-semialdehyde dehydrogenase: SCMU_00840, SCMU_05180, SCMU_12780, gabD2 (SCMU_35240), ssdA (SCMU_36430), SCMU_37610.
- Succinate semialdehyde => Succinate. Succinate semialdehyde + NADP+ + H2O <=> Succinate + NADPH + H+ (R00714, EC 1.2.1.16, 1.2.1.79). Catalysed by succinate-semialdehyde dehydrogenase / glutarate-semialdehyde dehydrogenase: SCMU_00840, SCMU_05180, SCMU_12780, gabD2, ssdA, SCMU_37610.
- Nicotinate D-ribonucleotide <=> Nicotinate. Nicotinate D-ribonucleotide + Diphosphate + ADP + Orthophosphate <=> Nicotinate + 5-Phospho-alpha-D-ribose 1-diphosphate + ATP + H2O + H+ (R01724, EC 6.3.4.21). Catalysed by nicotinate phosphoribosyltransferase: SCMU_24960.
- Nicotinate D-ribonucleotide => Nicotinate D-ribonucleoside. Nicotinate D-ribonucleotide + H2O <=> Nicotinate D-ribonucleoside + Orthophosphate (R03346, EC 3.1.3.5). Catalysed by 5'-nucleotidase: SCMU_04530.
- Nicotinate D-ribonucleoside <=> Nicotinate. Nicotinate D-ribonucleoside + Orthophosphate <=> Nicotinate + alpha-D-Ribose 1-phosphate + H+ (R02295, EC 2.4.2.1). Catalysed by purine-nucleoside phosphorylase: SCMU_13340.
- Deamino-NAD+ => Nicotinate D-ribonucleotide. Deamino-NAD+ + H2O <=> AMP + Nicotinate D-ribonucleotide (R03004, EC 3.6.1.22). Catalysed by NAD+ diphosphatase: SCMU_26750.
- Nicotinamide => Nicotinate. Nicotinamide + H2O <=> Nicotinate + Ammonia (R01268, EC 3.5.1.19). Catalysed by nicotinamidase/pyrazinamidase: SCMU_24980.
- NAD+ => Nicotinamide D-ribonucleotide. NAD+ + H2O <=> AMP + Nicotinamide D-ribonucleotide (R00103, EC 3.6.1.22). Catalysed by NAD+ diphosphatase: SCMU_26750.
- Nicotinamide D-ribonucleotide <=> NAD+. ATP + Nicotinamide D-ribonucleotide <=> Diphosphate + NAD+ (R00137, EC 2.7.7.18). Catalysed by nicotinate-nucleotide adenylyltransferase: nadD.
- NAD+ => NADP+. ATP + NAD+ <=> ADP + NADP+ (R00104, EC 2.7.1.23). Catalysed by NAD+ kinase: SCMU_16870.
- NAD+ <=> NADP+. NADPH + NAD+ + H+ <=> NADP+ + NADH + H+ (R13176, EC 7.1.1.1). Catalysed by proton-translocating NAD(P)+ transhydrogenase subunit alpha: pntA (SCMU_40810), SCMU_40820; proton-translocating NAD(P)+ transhydrogenase subunit beta: pntB (SCMU_40800).
- Nicotinamide D-ribonucleotide => Nicotinate D-ribonucleotide. Nicotinamide D-ribonucleotide + H2O <=> Nicotinate D-ribonucleotide + Ammonia (R02322, EC 3.5.1.42). Catalysed by nicotinamide-nucleotide amidase: SCMU_16090.
- Nicotinamide D-ribonucleotide => Nicotinamide-beta-riboside. Nicotinamide D-ribonucleotide + H2O <=> Nicotinamide-beta-riboside + Orthophosphate (R02323, EC 3.1.3.5). Catalysed by 5'-nucleotidase: SCMU_04530.
- Nicotinamide-beta-riboside <=> Nicotinamide. Nicotinamide-beta-riboside + Orthophosphate <=> Nicotinamide + alpha-D-Ribose 1-phosphate (R02294, EC 2.4.2.1). Catalysed by purine-nucleoside phosphorylase: SCMU_13340.

## Modules complete in this genome
- NAD biosynthesis, aspartate => quinolinate => NAD (M00115)
